Propanoyl-CoA degradation in Comamonas piscis

Class: Metabolic intermediate metabolism. Proteins placed by automatic annotation (unreviewed entries).

Sub-pathway: succinyl-CoA from propanoyl-CoA
Step 1 of 3: propionyl-CoA carboxylase (EC 6.4.1.3). Genes: accC (HS961_14270, A0A7G5EIT0)
  propanoyl-CoA + hydrogencarbonate + ATP = (S)-methylmalonyl-CoA + ADP + phosphate + H(+) [RHEA:23720]
